Pathway: Glycine, serine and threonine metabolism - Catenulispora acidiphila
KEGG pathway cai00260
Organism: Catenulispora acidiphila (Prokaryotes > Bacteria > Actinomycetota > Catenulispora)
Genes are placed on KEGG's reference pathway by orthology. The organism may not use every step.
Class: Metabolism > Amino acid metabolism

Serine biosynthesis, glycerate-3P => serine (module M00020, complete in this genome)
Step 1: 3-Phospho-D-glycerate <=> 3-Phosphonooxypyruvate. 3-Phospho-D-glycerate + NAD+ <=> 3-Phosphonooxypyruvate + NADH + H+ (R01513, EC 1.1.1.95). Catalysed by D-3-phosphoglycerate dehydrogenase / 2-oxoglutarate reductase: Caci_7791.
Step 2: 3-Phosphonooxypyruvate <=> O-Phospho-L-serine. O-Phospho-L-serine + 2-Oxoglutarate <=> 3-Phosphonooxypyruvate + L-Glutamate (R04173, EC 2.6.1.52). Catalysed by phosphoserine aminotransferase: Caci_8790.
Step 3: O-Phospho-L-serine => L-Serine. O-Phospho-L-serine + H2O <=> L-Serine + Orthophosphate (R00582, EC 3.1.3.3). Catalysed by phosphoserine phosphatase: Caci_2310.

Glycine cleavage system (module M00621, complete in this genome)
Step 1: Glycine + Lipoylprotein <=> [Protein]-S8-aminomethyldihydrolipoyllysine + CO2 (R03425, EC 1.4.4.2). Catalysed by glycine cleavage system P protein (glycine dehydrogenase): Caci_4780; glycine cleavage system P protein (glycine dehydrogenase) subunit 1: Caci_2032; glycine cleavage system P protein (glycine dehydrogenase) subunit 2: Caci_2033.
Step 2: [Protein]-S8-aminomethyldihydrolipoyllysine + Tetrahydrofolate <=> Dihydrolipoylprotein + 5,10-Methylenetetrahydrofolate + Ammonia (R04125, EC 2.1.2.10). Catalysed by glycine cleavage system T protein (aminomethyltransferase): Caci_1835.
Step 3: Dihydrolipoylprotein => Lipoylprotein. Dihydrolipoylprotein + NAD+ <=> Lipoylprotein + NADH + H+ (R03815, EC 1.8.1.4). Catalysed by dihydrolipoyl dehydrogenase: Caci_1830, Caci_2479.
Step 4: From the substrate of step 2: Glycine + Tetrahydrofolate => Ammonia + 5,10-Methylenetetrahydrofolate. Glycine + Tetrahydrofolate + NAD+ <=> 5,10-Methylenetetrahydrofolate + Ammonia + CO2 + NADH + H+ (R01221, EC 1.4.1.27). Catalysed by glycine cleavage system P protein (glycine dehydrogenase): Caci_4780; glycine cleavage system P protein (glycine dehydrogenase) subunit 1: Caci_2032; glycine cleavage system P protein (glycine dehydrogenase) subunit 2: Caci_2033; dihydrolipoyl dehydrogenase: Caci_1830, Caci_2479; glycine cleavage system T protein (aminomethyltransferase): Caci_1835; glycine cleavage system H protein: Caci_3127.

Threonine biosynthesis, aspartate => homoserine => threonine (module M00018, partly present)
Step 1: L-Aspartate => 4-Phospho-L-aspartate. Reaction R00480. No gene is listed for this step.
Step 2: 4-Phospho-L-aspartate => L-Aspartate 4-semialdehyde. Reaction R02291. No gene is listed for this step.
Step 3: L-Aspartate 4-semialdehyde <=> L-Homoserine. L-Homoserine + NAD+ <=> L-Aspartate 4-semialdehyde + NADH + H+ (R01773, EC 1.1.1.3). Catalysed by homoserine dehydrogenase: Caci_1199. Alternatively: L-Homoserine + NADP+ <=> L-Aspartate 4-semialdehyde + NADPH + H+ (R01775, EC 1.1.1.3). Catalysed by homoserine dehydrogenase: Caci_1199.
Step 4: L-Homoserine => O-Phospho-L-homoserine. ATP + L-Homoserine <=> ADP + O-Phospho-L-homoserine (R01771, EC 2.7.1.39). Catalysed by homoserine kinase: Caci_1201.
Step 5: O-Phospho-L-homoserine => L-Threonine. O-Phospho-L-homoserine + H2O <=> L-Threonine + Orthophosphate (R01466, EC 4.2.3.1). Catalysed by threonine synthase: Caci_6417.

Further reactions
* L-Aspartate 4-semialdehyde => L-2,4-Diaminobutanoate. L-Glutamate + L-Aspartate 4-semialdehyde <=> 2-Oxoglutarate + L-2,4-Diaminobutanoate (R06977, EC 2.6.1.76). Catalysed by diaminobutyrate-2-oxoglutarate transaminase: Caci_1806.
* Glycine <=> L-Serine. 5,10-Methylenetetrahydrofolate + Glycine + H2O <=> Tetrahydrofolate + L-Serine (R00945, EC 2.1.2.1). Catalysed by glycine hydroxymethyltransferase: Caci_1644.
* L-Serine => Pyruvate. L-Serine <=> Pyruvate + Ammonia (R00220, EC 4.3.1.17). Catalysed by L-serine dehydratase: Caci_0679.
* L-Serine + L-Homocysteine => L-Cystathionine. L-Serine + L-Homocysteine <=> L-Cystathionine + H2O (R01290, EC 4.2.1.22). Catalysed by cystathionine beta-synthase: Caci_0644.
* L-2,4-Diaminobutanoate => 1,3-Diaminopropane. L-2,4-Diaminobutanoate <=> 1,3-Diaminopropane + CO2 (R07650, EC 4.1.1.86). Catalysed by L-2,4-diaminobutyrate decarboxylase: Caci_1807.
* L-Threonine <=> Glycine. L-Threonine <=> Glycine + Acetaldehyde (R00751, EC 4.1.2.48). Catalysed by threonine aldolase: Caci_6047.
* Aminoacetone => Methylglyoxal. Aminoacetone + H2O + Oxygen <=> Methylglyoxal + Ammonia + Hydrogen peroxide (R02529, EC 1.4.3.21). Catalysed by primary-amine oxidase: Caci_2627.
* Glycine <=> L-Allothreonine. L-Allothreonine <=> Glycine + Acetaldehyde (R06171, EC 4.1.2.48). Catalysed by threonine aldolase: Caci_6047.
* L-Serine => L-Cysteine. L-Serine + Hydrogen sulfide <=> L-Cysteine + H2O (R00891, EC 4.2.1.22). Catalysed by cystathionine beta-synthase: Caci_0644.
* L-Serine => L-Tryptophan. L-Serine + Indoleglycerol phosphate <=> L-Tryptophan + D-Glyceraldehyde 3-phosphate + H2O (R02722, EC 4.2.1.20). Catalysed by tryptophan synthase alpha chain: Caci_5709; tryptophan synthase beta chain: Caci_5710; tryptophan synthase beta chain: Caci_3675.
* D-Glycerate => 2-Phospho-D-glycerate. D-Glycerate + ATP <=> 2-Phospho-D-glycerate + ADP (R08572, EC 2.7.1.165). Catalysed by glycerate 2-kinase: Caci_1660, Caci_4727.
* 2-Phospho-D-glycerate <=> 3-Phospho-D-glycerate (R01518, EC 5.4.2.11). Catalysed by 2,3-bisphosphoglycerate-dependent phosphoglycerate mutase: Caci_8222.

Modules complete in this genome
* Serine biosynthesis, glycerate-3P => serine (M00020)
* Glycine cleavage system (M00621)
